Organism: Beta vulgaris
Source: MapMan bin assignment (PLAZA 5.0)

Genes assigned to this bin (7):
EL10Ac7g18240, EL10Ac8g18848, EL10Ac1g00754, EL10Ac2g03747, EL10Ac8g18302, EL10Ac5g10933, EL10Ac9g22229

MapMan bin: Solute transport > primary active transport > P-type ATPase superfamily > P3 family > P3A-type proton-translocating ATPase (AHA)
Identifier: 24.1.2.3.1
Parent bin: Solute transport > primary active transport > P-type ATPase superfamily > P3 family
